Organism: Natronoglycomyces albus. Proteins placed by automatic annotation (unreviewed entries).

Sub-pathway: 7,8-dihydroneopterin triphosphate from GTP
Step 1 of 1: GTP cyclohydrolase I (EC 3.5.4.16). Genes: folE (JQS30_15010, A0A895XS14)
  GTP + H2O = 7,8-dihydroneopterin 3'-triphosphate + formate + H(+) [RHEA:17473]

Pathway: 7,8-dihydroneopterin triphosphate biosynthesis (cofactor biosynthesis) in Natronoglycomyces albus.
